RNA degradation - Campylobacter iguaniorum
KEGG pathway caj03018
Organism: Campylobacter iguaniorum (Prokaryotes > Bacteria > Campylobacterota > Campylobacter)
Derived from the reference map by orthology, which does not show that the pathway is active here.
Class: Genetic Information Processing > Folding, sorting and degradation

Genes:
- rppH (CIG1485E_1162): RNA pyrophosphohydrolase [K08311; EC 3.6.1.-]
- eno (CIG1485E_0212): enolase [K01689; EC 4.2.1.11]
- pnp (CIG1485E_1283): polynucleotide phosphorylase [K00962; EC 2.7.7.8]
- CIG1485E_0904: putative ATP-dependent RNA helicase [K11927; EC 5.6.2.7]
- rnr (CIG1485E_1174): ribonuclease R [K12573; EC 3.1.13.1]
- rho (CIG1485E_1421): transcription termination factor [K03628]
- CIG1485E_0577: ribonuclease Y [K18682; EC 3.1.-.-]
- CIG1485E_1706: mRNA degradation ribonuclease J1/J2 (metallo-beta-lactamase superfamily) [K12574; EC 3.1.-.-]
- dnaK (CIG1485E_1136): DnaK system heat shock chaperone [K04043]
- groEL (CIG1485E_0933): 60 kD chaperonin (cpn60) [K04077; EC 5.6.1.7]
- ppk (CIG1485E_0859): polyphosphate kinase [K00937; EC 2.7.4.1]
- ppk2 (CIG1485E_1135): polyphosphate kinase 2 [K22468; EC 2.7.4.34]
